# Pentose phosphate pathway - Sulfurimonas marina
KEGG pathway smax00030
Organism: Sulfurimonas marina (Prokaryotes > Bacteria > Campylobacterota > Sulfurimonas)
Derived from the reference map by orthology, which does not show that the pathway is active here.
Only part of this genome's gene assignments is listed here.
Class: Metabolism > Carbohydrate metabolism

Pentose phosphate pathway, non-oxidative phase, fructose-6P => ribose-5P (module M00007, complete in this genome)
Step 1: D-Fructose 6-phosphate + D-Glyceraldehyde 3-phosphate <=> D-Erythrose 4-phosphate + D-Xylulose 5-phosphate (R01067, EC 2.2.1.1). Catalysed by transketolase: tkt (FJR03_01265).
Step 2: D-Erythrose 4-phosphate + D-Fructose 6-phosphate <=> Sedoheptulose 7-phosphate + D-Glyceraldehyde 3-phosphate. Sedoheptulose 7-phosphate + D-Glyceraldehyde 3-phosphate <=> D-Erythrose 4-phosphate + D-Fructose 6-phosphate (R08575, EC 2.2.1.2). Catalysed by transaldolase: FJR03_02410.
Step 3: Sedoheptulose 7-phosphate + D-Glyceraldehyde 3-phosphate <=> D-Ribose 5-phosphate + D-Xylulose 5-phosphate (R01641, EC 2.2.1.1). Catalysed by transketolase: tkt.
Step 4: D-Xylulose 5-phosphate <=> D-Ribulose 5-phosphate. D-Ribulose 5-phosphate <=> D-Xylulose 5-phosphate (R01529, EC 5.1.3.1). Catalysed by ribulose-phosphate 3-epimerase: rpe (FJR03_08610).
Step 5: D-Ribulose 5-phosphate <=> D-Ribose 5-phosphate. D-Ribose 5-phosphate <=> D-Ribulose 5-phosphate (R01056, EC 5.3.1.6). Catalysed by ribose 5-phosphate isomerase B: rpiB (FJR03_05495).

Pentose phosphate pathway (Pentose phosphate cycle) (module M00004, partly present)
Step 1: beta-D-Glucose 6-phosphate => D-Glucono-1,5-lactone 6-phosphate. Reaction R02736 or R10907.
Step 2: D-Glucono-1,5-lactone 6-phosphate => 6-Phospho-D-gluconate. Reaction R02035.
Step 3: 6-Phospho-D-gluconate => D-Ribulose 5-phosphate. Reaction R01528 or R10221.
Step 4: D-Ribulose 5-phosphate <=> D-Xylulose 5-phosphate. Reaction R01529 (rpe), as in step 4 of module M00007.
Step 5: From the product of step 3: D-Ribulose 5-phosphate <=> D-Ribose 5-phosphate. Reaction R01056 (rpiB), as in step 5 of module M00007.
Step 6: D-Ribose 5-phosphate + D-Xylulose 5-phosphate <=> Sedoheptulose 7-phosphate + D-Glyceraldehyde 3-phosphate. Reaction R01641 (tkt), as in step 3 of module M00007.
Step 7: Sedoheptulose 7-phosphate + D-Glyceraldehyde 3-phosphate <=> D-Erythrose 4-phosphate + D-Fructose 6-phosphate. Reaction R08575 (FJR03_02410), as in step 2 of module M00007.
Step 8: D-Erythrose 4-phosphate + D-Xylulose 5-phosphate <=> D-Fructose 6-phosphate + D-Glyceraldehyde 3-phosphate. Reaction R01067 (tkt), as in step 1 of module M00007.
Step 9: D-Fructose 6-phosphate <=> alpha-D-Glucose 6-phosphate. alpha-D-Glucose 6-phosphate <=> D-Fructose 6-phosphate (R13199, EC 5.3.1.9). Catalysed by glucose-6-phosphate isomerase: FJR03_03625.
Step 10: alpha-D-Glucose 6-phosphate <=> beta-D-Glucose 6-phosphate (R02739, EC 5.3.1.9). Catalysed by glucose-6-phosphate isomerase: FJR03_03625.

Formaldehyde assimilation, ribulose monophosphate pathway (module M00345, partly present)
Step 1: D-Ribulose 5-phosphate + Formaldehyde <=> D-arabino-Hex-3-ulose 6-phosphate. Reaction R05338.
Step 2: D-arabino-Hex-3-ulose 6-phosphate <=> D-Fructose 6-phosphate. Reaction R05339.
Step 3: D-Fructose 6-phosphate => D-Fructose 1,6-bisphosphate. ATP + D-Fructose 6-phosphate <=> ADP + D-Fructose 1,6-bisphosphate (R00756, EC 2.7.1.11). Catalysed by 6-phosphofructokinase 1: FJR03_02700.
Step 4: D-Fructose 1,6-bisphosphate <=> D-Glyceraldehyde 3-phosphate. D-Fructose 1,6-bisphosphate <=> Glycerone phosphate + D-Glyceraldehyde 3-phosphate (R01068, EC 4.1.2.13). Catalysed by fructose-bisphosphate aldolase, class II: fbaA (FJR03_02280).

Further reactions
- D-Ribose 5-phosphate <=> 5-Phospho-alpha-D-ribose 1-diphosphate. ATP + D-Ribose 5-phosphate <=> AMP + 5-Phospho-alpha-D-ribose 1-diphosphate (R01049, EC 2.7.6.1). Catalysed by ribose-phosphate pyrophosphokinase: FJR03_02640.
- D-Fructose 1,6-bisphosphate => D-Fructose 6-phosphate. D-Fructose 1,6-bisphosphate + H2O <=> D-Fructose 6-phosphate + Orthophosphate (R00762, EC 3.1.3.11). Catalysed by fructose-1,6-bisphosphatase I: FJR03_05820.
- alpha-D-Glucose 6-phosphate <=> beta-D-Fructose 6-phosphate (R02740, EC 5.3.1.9). Catalysed by glucose-6-phosphate isomerase: FJR03_03625.
- D-Ribose <=> D-Ribose 5-phosphate. ATP + D-Ribose <=> ADP + D-Ribose 5-phosphate (R01051, EC 2.7.1.15). Catalysed by ribokinase: FJR03_05855.
- alpha-D-Ribose 1-phosphate <=> D-Ribose 5-phosphate (R01057, EC 5.4.2.2). Catalysed by phosphomannomutase / phosphoglucomutase: FJR03_08170.
- Deoxyribose <=> 2-Deoxy-D-ribose 5-phosphate. 2-Deoxy-D-ribose 5-phosphate + ADP <=> Deoxyribose + ATP (R02750, EC 2.7.1.15). Catalysed by ribokinase: FJR03_05855.

Modules complete in this genome
- PRPP biosynthesis, ribose-5P => PRPP (M00005)
- Pentose phosphate pathway, non-oxidative phase, fructose-6P => ribose-5P (M00007)
